AGORA2 Bacillus pseudomycoides Rock1 4: Purine synthesis
Organism: Bacillus pseudomycoides Rock1 4
11 reactions and 13 genes.

- N6-(1,2-Dicarboxyethyl)-AMP <-> AMP + Fumarate in the cytosol. adenylsuccinate lyase (EC 4.3.2.2), encoded by Bacillus_pseudomycoides_Rock1_4__.RAST.CDS.271.
- (S)-2-[5-Amino-1-(5-phospho-D-ribosyl)imidazole-4-carboxamido]succinate <-> 5-Amino-1-(5-Phospho-D-ribosyl)imidazole-4-carboxamide + Fumarate in the cytosol. adenylosuccinate lyase (EC 4.3.2.2), encoded by Bacillus_pseudomycoides_Rock1_4__.RAST.CDS.271.
- 10-Formyltetrahydrofolate + 5-Amino-1-(5-Phospho-D-ribosyl)imidazole-4-carboxamide <-> 5-Formamido-1-(5-phospho-D-ribosyl)imidazole-4-carboxamide + 5,6,7,8-Tetrahydrofolate in the cytosol. Phosphoribosylaminoimidazolecarboxamide Formyltransferase (EC 2.1.2.3), encoded by 526998.3.3701_12.peg.
- H2O + IMP <-> 5-Formamido-1-(5-phospho-D-ribosyl)imidazole-4-carboxamide in the cytosol. IMP Cyclohydrolase (EC 2.1.2.3, 3.5.4.10), encoded by 526998.3.3701_12.peg.
- L-glutamine + H2O + 5-Phospho-alpha-D-ribose 1-diphosphate -> L-glutamate + Diphosphate + 5-Phospho-beta-D-ribosylamine in the cytosol. Glutamine Phosphoribosyldiphosphate Amidotransferase (EC 2.4.2.14), encoded by 526998.3.3698.peg.
- ATP + Glycine + 5-Phospho-beta-D-ribosylamine -> ADP + N1-(5-Phospho-D-ribosyl)glycinamide + H+ + phosphate in the cytosol. phosphoribosylglycinamide synthetase (EC 6.3.4.13), encoded by 526998.3.3702.peg.
- 10-Formyltetrahydrofolate + N1-(5-Phospho-D-ribosyl)glycinamide -> N2-Formyl-N1-(5-phospho-D-ribosyl)glycinamide + H+ + 5,6,7,8-Tetrahydrofolate in the cytosol. phosphoribosylglycinamide formyltransferase, irreversible (EC 2.1.2.2), encoded by 526998.3.3700_3.peg or 526998.3.5503_3.peg.
- ATP + N2-Formyl-N1-(5-phospho-D-ribosyl)glycinamide + L-glutamine + H2O -> ADP + 2-(Formamido)-N1-(5-phospho-D-ribosyl)acetamidine + L-glutamate + H+ + phosphate in the cytosol. Phosphoribosylformylglycinamidine Synthase (EC 6.3.5.3), encoded by 526998.3.3695_7.peg or 526998.3.3696_6.peg or 526998.3.3697_5.peg.
- ATP + 2-(Formamido)-N1-(5-phospho-D-ribosyl)acetamidine -> ADP + 5-amino-1-(5-phospho-D-ribosyl)imidazole + 2 H+ + phosphate in the cytosol. phosphoribosylaminoimidazole synthase (EC 6.3.3.1), encoded by 526998.3.3699_8.peg.
- 5-amino-1-(5-phospho-D-ribosyl)imidazole + ATP + Bicarbonate -> 5-amino-1-(5-phospho-D-ribosyl)imidazole-4-carboxylate + ADP + H+ + phosphate in the cytosol. Phosphoribosylaminoimidazole carboxylase (EC 4.1.1.21), encoded by 526998.3.3691_22.peg or 526998.3.3692_9.peg.
- 5-amino-1-(5-phospho-D-ribosyl)imidazole-4-carboxylate + L-aspartate + ATP -> (S)-2-[5-Amino-1-(5-phospho-D-ribosyl)imidazole-4-carboxamido]succinate + ADP + H+ + phosphate in the cytosol. phosphoribosylaminoimidazolesuccinocarboxamide synthase (EC 6.3.2.6), encoded by 526998.3.3694_10.peg.